Organism: Trichormus variabilis ATCC 29413. Proteins placed by automatic annotation (unreviewed entries).

Other members. Genes: Ava_1299 (Q3MDL3)

Pathway: glycosylphosphatidylinositol-anchor biosynthesis (glycolipid biosynthesis) in Trichormus variabilis ATCC 29413.
